Trehalose biosynthesis in Ceratitis capitata

Class: Glycan biosynthesis. Proteins placed by automatic annotation (unreviewed entries).

Member: trehalose-phosphatase (EC 3.1.3.12). Genes: OTSB (W8B0R0), CCAP1982_LOCUS8063 (A0A811UK10), CCAP1982_LOCUS8065 (A0A811UL68), CCAP1982_LOCUS8064 (A0A811URB0)
  alpha,alpha-trehalose 6-phosphate + H2O = alpha,alpha-trehalose + phosphate [RHEA:23420]
